Gut microbiome atlas model msp_0395: One carbon pool by folate
Organism: Brachyspira sp. CAG:700 (metagenomic species pangenome msp_0395)
11 reactions.
The model file names no subsystems; reactions are grouped by the subsystem or pathway that their identifiers have in BiGG, VMH, KEGG or MetaCyc, so a group may be only a fragment of its pathway.

1. 5,10-methylenetetrahydrofolate:NADP+ oxidoreductase, EC 1.5.1.5
   NADP + 5-10-Methylenetetrahydrofolate <=> NADPH + 5-10-Methenyltetrahydrofolate  (cytosol)

2. 5,10-Methenyltetrahydrofolate 5-hydrolase(decyclizing), EC 3.5.4.9, 6.3.4.3
   H2O + 5-10-Methenyltetrahydrofolate <=> H+ + 10-Formyltetrahydrofolate  (cytosol)

3. 10-Formyltetrahydrofolate:L-methionyl-tRNA N-formyltransferase, EC 2.1.2.9
   10-Formyltetrahydrofolate + L-Methionyl-tRNA => H+ + Tetrahydrofolate + N-Formylmethionyl-tRNA  (cytosol)

4. Formate:tetrahydrofolate ligase (ADP-forming), EC 3.5.4.9, 6.3.4.3
   ATP + Formate + Tetrahydrofolate => ADP + Phosphate + 10-Formyltetrahydrofolate  (cytosol)

5. 5,6,7,8-Tetrahydrofolate:NAD+ oxidoreductase, EC 1.5.1.3
   2 NAD + Tetrahydrofolate <=> 2 NADH + 2 H+ + Folate  (cytosol)

6. rxn03005, EC 2.1.2.2
   H2O + 5-10-Methenyltetrahydrofolate + GAR => 2 H+ + Tetrahydrofolate + N-Formyl-GAR  (cytosol)

7. 5-methyltetrahydrofolate:NADP+ oxidoreductase, EC 1.5.1.20, 1.7.99.5
   NADPH + H+ + 5-10-Methylenetetrahydrofolate => NADP + 5-Methyltetrahydrofolate  (cytosol)

8. 5-Formyltetrahydrofolate cyclo-ligase (ADP-forming), EC 6.3.3.2
   ATP + 5-Formyltetrahydrofolate => ADP + Phosphate + 5-10-Methenyltetrahydrofolate  (cytosol)

9. 5-Formiminotetrahydrofolate ammonia-lyase (cyclizing), EC 4.3.1.4
   2 H+ + 5-Formiminotetrahydrofolate => NH3 + 5-10-Methenyltetrahydrofolate  (cytosol)

10. 5-Formyltetrahydrofolate:L-glutamate N-formiminotransferase, EC 2.1.2.5
   L-Glutamate + 5-Formyltetrahydrofolate => H+ + Tetrahydrofolate + N-Formyl-L-glutamate  (cytosol)

11. 5-methyltetrahydrofolate:NAD+ oxidoreductase, EC 1.5.1.20
   NADH + H+ + 5-10-Methylenetetrahydrofolate => NAD + 5-Methyltetrahydrofolate  (cytosol)